EMBL GEMs Demequina globuliformis NBRC 106266: Cofactor and Prosthetic Group Biosynthesis
Organism: Demequina globuliformis NBRC 106266
100 reactions and 79 genes.
The model file names no subsystems; reactions are grouped by the subsystem or pathway that their identifiers have in BiGG, VMH, KEGG or MetaCyc, so a group may be only a fragment of its pathway.

- Chorismate + L-Glutamine → 4-amino-4-deoxychorismate + L-Glutamate in the cytosol. 4-amino-4-deoxychorismate synthase (EC 2.6.1.85), encoded by WP_062077265.1 and WP_062078944.1.
- 4-amino-4-deoxychorismate → 4-Aminobenzoate + H+ + Pyruvate in the cytosol. 4-aminobenzoate synthase (EC 4.1.3.38), encoded by WP_062078885.1 or WP_062078914.1.
- Glyceraldehyde 3-phosphate + H+ + Pyruvate → CO2 + 1-deoxy-D-xylulose 5-phosphate in the cytosol. 1-deoxy-D-xylulose 5-phosphate synthase (EC 2.2.1.7), encoded by WP_083966966.1.
- 1-deoxy-D-xylulose 5-phosphate + H+ + NADPH → 2-C-methyl-D-erythritol 4-phosphate + NADP+ in the cytosol. 1-deoxy-D-xylulose reductoisomerase (EC 1.1.1.267), encoded by WP_062076494.1.
- 2-C-methyl-D-erythritol 4-phosphate + CTP + H+ → 4-(cytidine 5'-diphospho)-2-C-methyl-D-erythritol + Diphosphate in the cytosol. 2-C-methyl-D-erythritol 4-phosphate cytidylyltransferase (EC 2.7.7.60), no gene assigned.
- 4-(cytidine 5'-diphospho)-2-C-methyl-D-erythritol + ATP → 2-phospho-4-(cytidine 5'-diphospho)-2-C-methyl-D-erythritol + ADP + H+ in the cytosol. 4-(cytidine 5'-diphospho)-2-C-methyl-D-erythritol kinase (EC 2.7.1.148), encoded by WP_062077964.1.
- 2-phospho-4-(cytidine 5'-diphospho)-2-C-methyl-D-erythritol → 2-C-methyl-D-erythritol 2,4-cyclodiphosphate + CMP in the cytosol. 2-C-methyl-D-erythritol 2,4-cyclodiphosphate synthase (EC 4.6.1.12), no gene assigned.
- 2-C-methyl-D-erythritol 2,4-cyclodiphosphate + NADH → 1-hydroxy-2-methyl-2-(E)-butenyl 4-diphosphate + H2O + NAD+ in the cytosol. 2C-methyl-D-erythritol 2,4 cyclodiphosphate dehydratase, encoded by WP_062076492.1.
- H+ + 1-hydroxy-2-methyl-2-(E)-butenyl 4-diphosphate + NADH → Dimethylallyl diphosphate + H2O + NAD+ in the cytosol. 1-hydroxy-2-methyl-2-(E)-butenyl 4-diphosphate reductase (dmpp) (EC 1.17.1.2), encoded by WP_062076772.1 or WP_062078709.1.
- Dimethylallyl diphosphate + Isopentenyl diphosphate → Geranyl diphosphate + Diphosphate in the cytosol. Dimethylallyltranstransferase (EC 2.5.1.1), encoded by WP_062076983.1 or WP_062077270.1.
- Geranyl diphosphate + Isopentenyl diphosphate → Farnesyl diphosphate + Diphosphate in the cytosol. Geranyltranstransferase (EC 2.5.1.10), encoded by WP_062076983.1 or WP_062077269.1 or WP_062077270.1 or WP_062078026.1.
- Farnesyl diphosphate + H2O + Protoheme → Heme O + Diphosphate in the cytosol. Heme O synthase (EC 2.5.1.-), no gene assigned.
- Farnesyl diphosphate + 5 Isopentenyl diphosphate → All-trans-Octaprenyl diphosphate + 5 Diphosphate in the cytosol. Octaprenyl pyrophosphate synthase (EC 2.5.1.90), encoded by WP_062076983.1.
- 1,4-Dihydroxy-2-naphthoate + All-trans-Octaprenyl diphosphate → 2-Demethylmenaquinone 8 + CO2 + H+ + Diphosphate in the cytosol. 1,4-dihydroxy-2-naphthoate octaprenyltransferase, encoded by WP_062077006.1.
- H+ + 1-hydroxy-2-methyl-2-(E)-butenyl 4-diphosphate + NADH → H2O + Isopentenyl diphosphate + NAD+ in the cytosol. 1-hydroxy-2-methyl-2-(E)-butenyl 4-diphosphate reductase (ipdp) (EC 1.17.1.2), encoded by WP_062076772.1 or WP_062078709.1.
- ATP + Dihydropteroate + L-Glutamate → ADP + 7,8-Dihydrofolate + H+ + Phosphate in the cytosol. Dihydrofolate synthase (EC 6.3.2.17), encoded by WP_062076535.1.
- 7,8-Dihydrofolate + H+ + NADPH ⇌ NADP+ + 5,6,7,8-Tetrahydrofolate in the cytosol. Dihydrofolate reductase (EC 1.5.1.3), encoded by WP_062076469.1.
- ATP + L-Glutamate + TRNA (Glu) → AMP + L-Glutamyl-tRNA(Glu) + Diphosphate in the cytosol. Glutamyl-tRNA synthetase (EC 6.1.1.24), no gene assigned.
- L-Glutamyl-tRNA(Glu) + H+ + NADPH → L-Glutamate 1-semialdehyde + NADP+ + TRNA (Glu) in the cytosol. Glutamyl-tRNA reductase (EC 1.2.1.70), encoded by WP_062078046.1.
- L-Glutamate 1-semialdehyde ⇌ 5-Amino-4-oxopentanoate in the cytosol. Glutamate-1-semialdehyde aminotransferase (EC 5.4.3.8), encoded by WP_062079073.1.
- 2 5-Amino-4-oxopentanoate → H+ + 2 H2O + Porphobilinogen in the cytosol. Porphobilinogen synthase (EC 4.2.1.24), encoded by WP_062079074.1.
- H2O + 4 Porphobilinogen → Hydroxymethylbilane + 4 Ammonium in the cytosol. Hydroxymethylbilane synthase (EC 4.3.1.8), encoded by WP_062079076.1.
- Hydroxymethylbilane → H2O + Uroporphyrinogen III in the cytosol. Uroporphyrinogen-III synthase (EC 4.2.1.75), encoded by WP_062079075.1.
- 2 S-Adenosyl-L-methionine + Uroporphyrinogen III → 2 S-Adenosyl-L-homocysteine + Dihydrosirohydrochlorin + H+ in the cytosol. Uroporphyrinogen methyltransferase (EC 2.1.1.107), encoded by WP_062079067.1.
- Dihydrosirohydrochlorin + NAD+ → H+ + NADH + Sirohydrochlorin in the cytosol. Sirohydrochlorin dehydrogenase (NAD) (EC 1.3.1.76), encoded by WP_062079067.1.
- Fe2+ + Sirohydrochlorin → 3 H+ + Siroheme in the cytosol. Sirohydrochlorin ferrochelatase (EC 4.99.1.4), encoded by WP_062079067.1.
- Dihydrosirohydrochlorin + NAD+ → H+ + NADH + Sirohydrochlorin 2 in the cytosol. SHCHD3, encoded by WP_062079067.1.
- 4 H+ + Uroporphyrinogen III → 4 CO2 + Coproporphyrinogen III in the cytosol. Uroporphyrinogen decarboxylase (uroporphyrinogen III) (EC 4.1.1.37), encoded by WP_062078048.1.
- Coproporphyrinogen III + 2 H+ + O2 → 2 CO2 + 2 H2O + Protoporphyrinogen IX in the cytosol. Coproporphyrinogen oxidase (O2 required) (EC 1.3.3.3), encoded by WP_062079035.1.
- 1.5 O2 + Protoporphyrinogen IX → 3 H2O + Protoporphyrin in the cytosol. Protoporphyrinogen oxidase (aerobic) (EC 1.3.3.4), encoded by WP_062078831.1 or WP_083966782.1 or WP_083966953.1.
- Fe2+ + Protoporphyrin → 2 H+ + Protoheme in the cytosol. Ferrochelatase (EC 4.99.1.1), encoded by WP_083966852.1.
- 3 Fumarate + Protoporphyrinogen IX → Protoporphyrin + 3 Succinate in the cytosol. Protoporphyrinogen oxidase (anaerobic) (EC 1.3.3.4), encoded by WP_062078831.1.
- L-Glutamate + 2-Oxo-3-hydroxy-4-phosphobutanoate ⇌ 2-Oxoglutarate + O-Phospho-4-hydroxy-L-threonine in the cytosol. O-Phospho-4-hydroxy-L-threonine:2-oxoglutarate aminotransferase (EC 2.6.1.52), encoded by WP_062077913.1.
- 2-Oxoglutarate + H+ + Thiamine diphosphate → CO2 + Succinate semialdehyde-thiamin diphosphate anion in the cytosol. 2-oxoglutarate decarboxylase (EC 4.1.1.71), encoded by WP_062077002.1.
- Isochorismate + Succinate semialdehyde-thiamin diphosphate anion → 2-Succinyl-6-hydroxy-2,4-cyclohexadiene-1-carboxylate + Pyruvate + Thiamine diphosphate in the cytosol. 2-succinyl-6-hydroxy-2,4-cyclohexadiene 1-carboxylate synthase, encoded by WP_062077002.1.
- 2-Succinyl-6-hydroxy-2,4-cyclohexadiene-1-carboxylate → H2O + O-Succinylbenzoate in the cytosol. O-succinylbenzoate-CoA synthase (EC 4.2.1.113), encoded by WP_062076359.1 or WP_062077003.1.
- ATP + CoA + O-Succinylbenzoate → AMP + Diphosphate + O-Succinylbenzoyl-CoA in the cytosol. O-succinylbenzoate-CoA ligase (EC 6.2.1.26), encoded by WP_083966674.1.
- O-Succinylbenzoyl-CoA → CoA + 1,4-Dihydroxy-2-naphthoate in the cytosol. Naphthoate synthase (EC 4.1.3.36), encoded by WP_062077004.1.
- H2O + Thiamine diphosphate → H+ + Phosphate + Thiamin monophosphate in the cytosol. Thiamin pyrophosphatase (EC 3.6.1.15), encoded by WP_062077229.1.
- ATP + Thiamin monophosphate → ADP + Thiamine diphosphate in the cytosol. Thiamine-phosphate kinase (EC 2.7.4.16), encoded by WP_062079131.1.
- H2O + O-Phospho-4-hydroxy-L-threonine → 4-Hydroxy-L-threonine + Phosphate in the cytosol. 4-Hydroxy-L-threonine synthase (EC 4.2.3.1), encoded by WP_062079256.1.
- 4-Hydroxy-L-threonine + ATP → ADP + H+ + O-Phospho-4-hydroxy-L-threonine in the cytosol. 4-Hydroxy-L-threonine kinase (EC 2.7.1), no gene assigned.
- 5-Amino-6-(5'-phosphoribosylamino)uracil + H+ + NADPH → 5-Amino-6-(5'-phosphoribitylamino)uracil + NADP+ in the cytosol. 5-amino-6-(5-phosphoribosylamino)uracil reductase (EC 1.1.1.193), encoded by WP_062078850.1.
- 5-Amino-6-(5'-phosphoribitylamino)uracil + H2O → 4-(1-D-Ribitylamino)-5-aminouracil + Phosphate in the cytosol. Pyrimidine phosphatase (EC 3.1.3.-), no gene assigned.
- 4-(1-D-Ribitylamino)-5-aminouracil + 3,4-dihydroxy-2-butanone 4-phosphate → 6,7-Dimethyl-8-(1-D-ribityl)lumazine + 2 H2O + Phosphate in the cytosol. Riboflavin synthase (EC 2.5.1.78), encoded by WP_062078847.1 and WP_062078849.1.
- 2 6,7-Dimethyl-8-(1-D-ribityl)lumazine → 4-(1-D-Ribitylamino)-5-aminouracil + Riboflavin in the cytosol. Riboflavin synthase (EC 2.5.1.9), encoded by WP_062078849.1 or (WP_062078847.1 and WP_062078849.1).
- ATP + Riboflavin → ADP + FMN + H+ in the cytosol. Riboflavin kinase (EC 2.7.1.26), encoded by WP_062078254.1.
- ATP + FMN + H+ → FAD + Diphosphate in the cytosol. FMN adenylyltransferase (EC 2.7.7.2), encoded by WP_062078254.1.
- FMN + H+ + NADH → Reduced FMN + NAD+ in the cytosol. FMN reductase (EC 1.5.1.42), encoded by WP_062076647.1 or WP_062079089.1 or WP_062079373.1.
- L-Aspartate + H+ → Beta-Alanine + CO2 in the cytosol. Aspartate 1-decarboxylase (EC 4.1.1.15), encoded by WP_062077848.1 or WP_083966643.1.
- Beta-Alanine + ATP + (R)-Pantoate → AMP + H+ + (R)-Pantothenate + Diphosphate in the cytosol. Pantothenate synthase (EC 6.3.2.1), encoded by WP_062077846.1.
- ATP + (R)-Pantothenate → D-4'-Phosphopantothenate + ADP + H+ in the cytosol. Pantothenate kinase (EC 2.7.1.33), encoded by WP_062076898.1.
- D-4'-Phosphopantothenate + CTP + L-Cysteine → N-((R)-4-Phosphopantothenoyl)-L-cysteine + CMP + H+ + Diphosphate in the cytosol. Phosphopantothenate-cysteine ligase (EC 6.3.2.5), encoded by WP_062078857.1.
- N-((R)-4-Phosphopantothenoyl)-L-cysteine + H+ → CO2 + Pantetheine 4'-phosphate in the cytosol. Phosphopantothenoylcysteine decarboxylase (EC 4.1.1.36), encoded by WP_062078857.1.
- ATP + H+ + Pantetheine 4'-phosphate → Dephospho-CoA + Diphosphate in the cytosol. Pantetheine-phosphate adenylyltransferase (EC 2.7.7.3), encoded by WP_062079123.1.
- ATP + Dephospho-CoA → ADP + CoA + H+ in the cytosol. Dephospho-CoA kinase (EC 2.7.1.24), encoded by WP_062078711.1.
- L-Aspartate + Ubiquinone-8 → H+ + Iminoaspartate + Ubiquinol-8 in the cytosol. L-aspartate oxidase, encoded by WP_062077850.1.
- Dihydroxyacetone phosphate + Iminoaspartate → 2 H2O + Phosphate + Quinolinate in the cytosol. Quinolinate synthase (EC 2.5.1.72), encoded by WP_062079285.1.
- 2 H+ + 5-Phospho-alpha-D-ribose 1-diphosphate + Quinolinate → CO2 + Nicotinate D-ribonucleotide + Diphosphate in the cytosol. Nicotinate-nucleotide diphosphorylase (carboxylating) (EC 2.4.2.19), encoded by WP_062078504.1.
- L-Aspartate + Menaquinone 8 → H+ + Iminoaspartate + Menaquinol 8 in the cytosol. L-aspartate oxidase, encoded by WP_062077850.1.
- L-Aspartate + Fumarate → H+ + Iminoaspartate + Succinate in the cytosol. L-aspartate oxidase (EC 1.5.99), encoded by WP_062077850.1.
- L-Aspartate + O2 → H+ + Hydrogen peroxide + Iminoaspartate in the cytosol. L-aspartate oxidase (EC 1.4.3.16), encoded by WP_062077850.1.
- GTP + H2O → Cyclic pyranopterin monophosphate + Diphosphate in the cytosol. Cyclic pyranopterin monophosphate synthase (EC 4.1.99.18), encoded by WP_062079057.1 and WP_062079062.1.
- Cyclic pyranopterin monophosphate + Cu2+ + 2 MoaD Protein with thiocarboxylate → 5 H+ + 2 MoaD Protein with carboxylate + Molybdopterin in the cytosol. Molybdopterin synthase, no gene assigned.
- ATP + H+ + MoaD Protein with carboxylate → MoaD Protein with bound AMP + Diphosphate in the cytosol. Molybdopterin synthase sulfurylase, encoded by WP_083966919.1.
- IscS with bound sulfur + MoaD Protein with bound AMP + NADH → AMP + IscS sulfur acceptor protein + MoaD Protein with thiocarboxylate + NAD+ in the cytosol. MoaD sulfuration (nadh, assumed), no gene assigned.
- L-Cysteine + IscS sulfur acceptor protein → L-Alanine + IscS with bound sulfur in the cytosol. ISC Cysteine desulfuration, encoded by WP_062079198.1 or WP_062079288.1.
- L-Alanine + Pyridoxal 5'-phosphate → Pyridoxamine 5'-phosphate + Pyruvate in the cytosol. Alanine transaminase, no gene assigned.
- H2O + O2 + Pyridoxamine 5'-phosphate → Hydrogen peroxide + Ammonium + Pyridoxal 5'-phosphate in the cytosol. Pyridoxamine 5'-phosphate oxidase (EC 1.4.3.5), encoded by WP_062078985.1.
- ATP + H+ + Molybdopterin → Adenylated molybdopterin + Diphosphate in the cytosol. Molybdopterin adenylyltransferase (EC 2.7.7.75), encoded by WP_062079055.1.
- Molybdenum cofactor + Adenylated molybdopterin → AMP + Bis-molybdenum cofactor + Cu2+ in the cytosol. Bis-molybdenum cofactor synthase, encoded by WP_062079063.1.
- Bis-molybdenum cofactor + GTP + H+ → Bis-molybdopterin mono-guanine dinucleotide + Diphosphate in the cytosol. Bis-molybdopterin guanine dinucleotide synthase (single GDP), no gene assigned.
- Bis-molybdopterin mono-guanine dinucleotide + GTP + H+ → Bis-molybdopterin guanine dinucleotide + Diphosphate in the cytosol. Bis-molybdopterin guanine dinucleotide synthase, no gene assigned.
- 2 H+ + Molybdate + Adenylated molybdopterin → AMP + Cu2+ + H2O + Molybdenum cofactor in the cytosol. Molybdenum cofactor synthase, encoded by WP_062079063.1.
- D-Ribulose 5-phosphate → 3,4-dihydroxy-2-butanone 4-phosphate + Formate + H+ in the cytosol. 3,4-Dihydroxy-2-butanone-4-phosphate synthase (EC 4.1.99.12), no gene assigned.
- D-Erythrose 4-phosphate + H2O + NAD+ ⇌ 4-Phospho-D-erythronate + 2 H+ + NADH in the cytosol. Erythrose 4-phosphate dehydrogenase (EC 1.2.1.72), no gene assigned.
- 4-Phospho-D-erythronate + NAD+ ⇌ H+ + NADH + 2-Oxo-3-hydroxy-4-phosphobutanoate in the cytosol. Erythronate 4-phosphate (4per) dehydrogenase (EC 1.1.1.290), no gene assigned.
- FAD + H+ + NADH → FADH2 + NAD+ in the cytosol. FAD reductase (EC 1.5.1.45), encoded by WP_062078478.1.
- ATP + GDP → AMP + H+ + Guanosine 3',5'-bis(diphosphate) in the cytosol. GDP diphosphokinase (EC 2.7.6.5), no gene assigned.
- H2O + Guanosine 3',5'-bis(diphosphate) → GDP + Diphosphate in the cytosol. Guanosine-3',5'-bis(diphosphate) 3'-diphosphatase (EC 3.1.7.2), encoded by WP_083966779.1.
- Oxidized glutathione + H+ + NADPH ⇌ 2 Reduced glutathione + NADP+ in the cytosol. Glutathione oxidoreductase (EC 1.8.1.7), no gene assigned.
- GTP + H2O → 2-Amino-4-hydroxy-6-(erythro-1,2,3-trihydroxypropyl)dihydropteridine triphosphate + Formate + H+ in the cytosol. GTP cyclohydrolase I (EC 3.5.4.16), encoded by WP_062078502.1.
- 2-Amino-4-hydroxy-6-(erythro-1,2,3-trihydroxypropyl)dihydropteridine triphosphate + H2O → Dihydroneopterin monophosphate + H+ + Diphosphate in the cytosol. Dihydroneopterin triphosphate pyrophosphatase (EC 3.6.1.67), encoded by WP_062077229.1 or WP_062077306.1 or WP_062078236.1.
- Dihydroneopterin monophosphate + H2O → Dihydroneopterin + Phosphate in the cytosol. Dihydroneopterin monophosphate dephosphorylase (EC 3.6.1.-), encoded by WP_062077229.1 or WP_062078236.1.
- ATP + GTP → AMP + Guanosine 3'-diphosphate 5'-triphosphate + H+ in the cytosol. GTP diphosphokinase (EC 2.7.6.5), encoded by WP_062078893.1 or WP_083966844.1.
- Guanosine 3'-diphosphate 5'-triphosphate + H2O → GTP + Diphosphate in the cytosol. Guanosine 3'-diphosphate 5'-triphosphate 3'-diphosphatase (EC 3.1.7.2), encoded by WP_083966779.1.
- 4-Methyl-5-(2-hydroxyethyl)-thiazole + ATP → 4-Methyl-5-(2-phosphoethyl)-thiazole + ADP + H+ in the cytosol. Hydroxyethylthiazole kinase (EC 2.7.1.50), encoded by WP_062078478.1.
- 2-Methyl-4-amino-5-hydroxymethylpyrimidine diphosphate + 4-Methyl-5-(2-phosphoethyl)-thiazole + H+ → Diphosphate + Thiamin monophosphate in the cytosol. Thiamine-phosphate diphosphorylase (EC 2.5.1.3), encoded by WP_062077484.1.
- 4-Amino-5-hydroxymethyl-2-methylpyrimidine + ATP → 4-Amino-2-methyl-5-phosphomethylpyrimidine + ADP + H+ in the cytosol. Hydroxymethylpyrimidine kinase (ATP) (EC 2.7.1.49), encoded by WP_062077487.1.
- 4-Amino-2-methyl-5-phosphomethylpyrimidine + ATP → 2-Methyl-4-amino-5-hydroxymethylpyrimidine diphosphate + ADP in the cytosol. Phosphomethylpyrimidine kinase (EC 2.7.4.7), encoded by WP_062077487.1.
- 2-Methyl-4-amino-5-hydroxymethylpyrimidine diphosphate + H2O → 4-Amino-2-methyl-5-phosphomethylpyrimidine + H+ + Phosphate in the cytosol. 2-Methyl-4-amino-5-hydroxymethylpyrimidine diphosphatase, encoded by WP_062077229.1.
- Chorismate ⇌ Isochorismate in the cytosol. Isochorismate synthase (EC 5.4.4.2), encoded by WP_083966832.1.
- 3-Methyl-2-oxobutanoate + H2O + 5,10-Methylenetetrahydrofolate → 2-Dehydropantoate + 5,6,7,8-Tetrahydrofolate in the cytosol. 3-methyl-2-oxobutanoate hydroxymethyltransferase (EC 2.1.2.11), encoded by WP_062079163.1.
- 2-Dehydropantoate + H+ + NADPH → NADP+ + (R)-Pantoate in the cytosol. 2-dehydropantoate 2-reductase (EC 1.1.1.169), encoded by WP_062079368.1.
- H2O + NAD+ → AMP + 2 H+ + NMN in the cytosol. NAD diphosphatase (EC 3.6.1.9), encoded by WP_062076801.1 or WP_062079182.1.
- ATP + H+ + NMN → NAD+ + Diphosphate in the cytosol. Nicotinamide-nucleotide adenylyltransferase (EC 2.7.7.18), no gene assigned.
- ATP + NAD+ → ADP + H+ + NADP+ in the cytosol. NAD kinase (EC 2.7.1.23), encoded by WP_083966858.1.
- ATP + Deamino-NAD+ + Ammonium → AMP + H+ + NAD+ + Diphosphate in the cytosol. NAD synthase (nh3) (EC 6.3.1.5), encoded by WP_062078963.1.
- ATP + Pyridoxine → ADP + H+ + Pyridoxine 5'-phosphate in the cytosol. Pyridoxine kinase (EC 2.7.1.35), no gene assigned.
- O2 + Pyridoxine 5'-phosphate → Hydrogen peroxide + Pyridoxal 5'-phosphate in the cytosol. Pyridoxine 5'-phosphate oxidase (EC 1.4.3.5), encoded by WP_062078985.1.

Genes: WP_062077229.1, WP_062079256.1, WP_062078885.1, WP_062078914.1, WP_062077265.1, WP_062078944.1, WP_062078850.1, WP_062077848.1, WP_083966643.1, WP_062077850.1, WP_062079063.1, WP_062077964.1, WP_062079057.1, WP_062079062.1, WP_062079035.1, WP_062076469.1, WP_062076535.1, WP_062077006.1, WP_062076983.1, WP_062077270.1, WP_062076772.1, WP_062078709.1, WP_062078236.1, WP_062077306.1, WP_062078711.1, WP_062079368.1, WP_062076494.1, WP_083966966.1, WP_062078478.1, WP_083966852.1, WP_062078254.1, WP_062076647.1, WP_062079089.1, WP_062079373.1, WP_062079073.1, WP_083966779.1, WP_062078046.1, WP_062077269.1, WP_062078026.1, WP_062078502.1, WP_062078893.1, WP_083966844.1, WP_062079076.1, WP_062077487.1, WP_083966832.1, WP_062079198.1, WP_062079288.1, WP_062076492.1, WP_062079163.1, WP_062079055.1, WP_083966919.1, WP_062076801.1, WP_062079182.1, WP_083966858.1, WP_062078963.1, WP_062078504.1, WP_062077004.1, WP_062077913.1, WP_062077002.1, WP_062077846.1, WP_062078985.1, WP_062076898.1, WP_062079074.1, WP_062078857.1, WP_062078831.1, WP_083966782.1, WP_083966953.1, WP_062079123.1, WP_062079285.1, WP_062078847.1, WP_062078849.1, WP_062079067.1, WP_083966674.1, WP_062076359.1, WP_062077003.1, WP_062079131.1, WP_062077484.1, WP_062079075.1, WP_062078048.1